# Cell cycle organisation > DNA replication > preinitiation > origin recognition complex > component ORC4

Organism: Schrenkiella parvula
Source: MapMan bin assignment (PLAZA 5.0)

Genes assigned to this bin (1):
- Sp2g12590

Identifier: 13.2.1.1.4
Parent bin: Cell cycle organisation > DNA replication > preinitiation > origin recognition complex
